A KEGG organism pathway
Organism: Candidatus Xiphinematobacter sp. Idaho Grape (Prokaryotes > Bacteria > Verrucomicrobiota > Xiphinematobacter)
Genes are placed on KEGG's reference pathway by orthology. The organism may not use every step.

[Reactions]
Succinate + Quinone => Fumarate + Hydroquinone. Quinone + Succinate <=> Hydroquinone + Fumarate (R02164, EC 1.3.5.1). Catalysed by succinate dehydrogenase flavoprotein subunit: frdA (AMD24_00682); succinate dehydrogenase iron-sulfur subunit: frdB (AMD24_00681); succinate dehydrogenase cytochrome b subunit: AMD24_00683.

[Other genes on the map]
AMD24_00526: NADH dehydrogenase-like protein [K03885; EC 1.6.5.9]
petB (AMD24_00180): Cytochrome b6 [K00412]
petC (AMD24_00179): Cytochrome b6-f complex iron-sulfur subunit [K03886; EC 7.1.1.8]
ctaB (AMD24_00040): Protoheme IX farnesyltransferase [K02257; EC 2.5.1.141]
ctaE (AMD24_00176): Cytochrome c oxidase subunit 3 [K02276; EC 7.1.1.9]
ctaD (AMD24_00175): Cytochrome c oxidase subunit 1 [K02274; EC 7.1.1.9]
ctaC (AMD24_00174): Cytochrome c oxidase subunit 2 precursor [K02275; EC 7.1.1.9]
ctaA (AMD24_00039): Heme A synthase [K02259; EC 1.17.99.9]
atpA (AMD24_00304): ATP synthase subunit alpha [K02111; EC 7.1.2.2, 7.2.2.1]
atpD (AMD24_00302): ATP synthase subunit beta [K02112; EC 7.1.2.2, 7.2.2.1]
atpG (AMD24_00303): ATP synthase gamma chain [K02115]
atpFH (AMD24_00305): ATP synthase subunit b-delta [K02113]
atpC (AMD24_00301): ATP synthase epsilon chain [K02114]
atpB (AMD24_00308): ATP synthase subunit a [K02108]
atpF (AMD24_00306): ATP synthase subunit b [K02109]
atpE (AMD24_00307): ATP synthase subunit c [K02110]
AMD24_00090: Cobalt-dependent inorganic pyrophosphatase [K15986; EC 3.6.1.1]

Name of this pathway: Oxidative phosphorylation - Candidatus Xiphinematobacter sp. Idaho Grape
KEGG pathway xii00190
Class: Metabolism > Energy metabolism

[Modules complete in this genome]
Cytochrome c oxidase, prokaryotes (M00155)
F-type ATPase, prokaryotes and chloroplasts (M00157)
